Organism: Triticum aestivum
Source: PlantRegMap (part 3 of 3)

Genes with the motif in their promoter, continued:
TRAES3BF053100310CFD_g, EPlTAEG00000005869, EPlTAEG00000000430, Traes_1BS_CE144DF81, Traes_6AS_1CD3F556C, Traes_2BS_A307BC857, EPlTAEG00000000048, EPlTAEG00000003889, TRAES3BF064800210CFD_g, Traes_1BS_DD9DA5DD6, Traes_2BL_02465D5C6, Traes_1AS_55FCEF739, Traes_1DS_A20A4E400, Traes_6BL_96A175FAF, EPlTAEG00000006298, Traes_7BS_18CA700F0, TRAES3BF036000020CFD_TG, Traes_4BL_52F044A40, Traes_6BS_CA8516D45, EPlTAEG00000007420, EPlTAEG00000002716, Traes_5AL_2D155BBEF, Traes_2DS_BBDBF0FC1, Traes_2BS_61A4BB28A, Traes_5DS_1DB0686BC,
TRAES3BF186900010CFD_TG, Traes_2AL_BBDD0B4E8, EPlTAEG00000003527, Traes_1AL_F3C2B27A7, Traes_7DL_D779C5918, Traes_6DL_1C1F5DBA0, EPlTAEG00000003598, EPlTAEG00000005660, EPlTAEG00000005080, Traes_3AS_54A64D009, Traes_4AS_D81176DF4, EPlTAEG00000001947, EPlTAEG00000002225, Traes_6AL_F69EE193A, TRAES3BF007400090CFD_g, EPlTAEG00000004053, Traes_2DS_081521345, TRAES3BF042100110CFD_g, Traes_6AS_73C8A242E, Traes_3B_65A89094D1, EPlTAEG00000008287, Traes_4DL_7E2F5F016, Traes_7DS_079C1C6E1, Traes_7BL_28E519867, Traes_6AS_1E27A889E,
EPlTAEG00000001026, Traes_2AS_BD2A53CC41, EPlTAEG00000002539, TRAES3BF053100300CFD_g, EPlTAEG00000001374, Traes_3DS_961DA71F2, Traes_6BS_FA3763E29, Traes_5BL_169D5FB79, Traes_2DS_83B99B326, Traes_5BL_CC637257C, Traes_1BL_AA3D0048A1, Traes_4AL_DC7251461, Traes_4BS_A146F305C, Traes_6BL_B190D36E7, Traes_4AL_B32330729, TRAES3BF026200040CFD_g, Traes_1AL_A2BFF08CD, Traes_3AL_6D2B1C3A9, EPlTAEG00000003152, Traes_6AL_1F82AA714, Traes_4BS_205F9BB3A, Traes_1DL_7ED61F347, EPlTAEG00000008107, EPlTAEG00000009276, Traes_2BL_F56B88291,
Traes_1AL_8B86DE63D, Traes_1DS_4426B6725, Traes_7DL_81F1AE713, Traes_3AS_9655CC2D8, Traes_7DL_A96E0B959, TRAES3BF087300040CFD_g, TRAES3BF070800070CFD_g, Traes_2BS_64F2A8C5B, Traes_2AL_CA6891483, Traes_7AL_4A6E3BFB0, TRAES3BF027700150CFD_g, Traes_1DL_4E7340D9B, Traes_2AL_979E96822, Traes_2BL_D050FD5CB, Traes_4BL_50036DC8D, EPlTAEG00000009444, TRAES3BF115600080CFD_TG, EPlTAEG00000003301, EPlTAEG00000004923, Traes_6AS_B5351634D1, EPlTAEG00000008415, Traes_7BS_79CA0E99D, Traes_7DS_DFFC5FC96, EPlTAEG00000006003, Traes_4BL_88448757A,
EPlTAEG00000007410, EPlTAEG00000005504, Traes_7AS_1C7EF3A78, Traes_2DL_B18351047, EPlTAEG00000003449, EPlTAEG00000004134, EPlTAEG00000006638, Traes_4DS_48742B11D, EPlTAEG00000000811, Traes_6BL_E184FA5D4, EPlTAEG00000001700, EPlTAEG00000007607, Traes_5BL_096B0BDA8, Traes_1DL_EEBABD782, Traes_1BL_776065CC4, EPlTAEG00000004465, Traes_3AL_AFC2204F9, EPlTAEG00000008980, EPlTAEG00000004111, EPlTAEG00000008384, Traes_7BL_130AC7E65, EPlTAEG00000002586, Traes_1BS_2738E657F, Traes_4AL_322D84EDE, Traes_1BL_3055E41E4,
EPlTAEG00000001816, Traes_5BL_3D3F5564B, Traes_7DL_F87358368, EPlTAEG00000009256, Traes_4AL_B2BAE836A, Traes_4AL_ECCF59611, EPlTAEG00000000028, Traes_2AL_88E79D90C, Traes_6BL_FE0574045, Traes_7AS_41B71D798, Traes_1AL_66905FFA1, EPlTAEG00000009073, Traes_4DS_75DE54E94, EPlTAEG00000009192, EPlTAEG00000006925, Traes_1DL_787518A47, Traes_3AL_096A543E1, Traes_5AS_0BA8128DD, TRAES3BF066900010CFD_TG, Traes_7DS_BB02B3F54, EPlTAEG00000004228, Traes_5DS_0FDC4C1CE, EPlTAEG00000008423, Traes_1BS_CC5B50C77, Traes_5DL_2196AFF0C,
Traes_4AL_90957C076, Traes_2DL_F5ACFE33D, EPlTAEG00000009015, Traes_4DS_B0F4403F4, Traes_2AL_BDB97A5BA, EPlTAEG00000008557, Traes_2BL_1EE2E375F, EPlTAEG00000005165, Traes_5BL_D177DD0F9, Traes_5DL_BD7FE7805, EPlTAEG00000009293, EPlTAEG00000000739, EPlTAEG00000005694, Traes_6AS_0E1CF2A881, Traes_7AS_C9F2830A9, EPlTAEG00000008155, Traes_1DS_13D2488E8, Traes_2DL_3B3563FE9, Traes_7AS_3BD7ADF9E, EPlTAEG00000002883, Traes_4AL_4B23E74CF, Traes_1BL_EA9929CAF, Traes_6DL_9162B94AC, TRAES3BF040600010CFD_g, Traes_3DL_4649CC7A8,
EPlTAEG00000005311, Traes_5DL_2333E47FD, Traes_6AL_CDE3F1837, Traes_7BS_415306378, Traes_1AL_6F1907FF4, EPlTAEG00000007438, Traes_3AL_EB28DB33C, Traes_7DS_50BD1435E, TRAES3BF273200020CFD_g, EPlTAEG00000004921, EPlTAEG00000007390, Traes_1BS_77C76D341, Traes_2DL_6211E5495, Traes_3DL_65A89094D, Traes_4BL_7FC8FF797, Traes_1BL_6A5E2D5D2, Traes_1BL_DC5F376A2, Traes_7AS_3EF3641D1, TRAES3BF067800040CFD_g, EPlTAEG00000001687, EPlTAEG00000007297, Traes_1BL_BBB75418D, Traes_5DL_AA60DED99, Traes_2DS_AF48B8A67, TRAES3BF082100020CFD_TG,
Traes_1BL_FCC5BBD94, EPlTAEG00000004368, Traes_2AL_967DD95121, Traes_4DS_EADE451B1, Traes_4BS_D1FD72D6B, Traes_6DL_F52383D12, EPlTAEG00000002383, Traes_7DS_BD39A85FC, Traes_5DL_F7BC0DED7, Traes_1BL_4B1CFEF1C, Traes_7BS_EB885CA17, Traes_6AL_79190E07D, Traes_3DS_EA3E17291, Traes_5DL_BFD22B015, EPlTAEG00000005931, Traes_5AL_51BC20B3D, Traes_7AS_95FE5C002, Traes_1AL_B9BC939F9, TRAES3BF274200020CFD_g, Traes_2BS_8BFBAE495, EPlTAEG00000010153, Traes_2BL_4F8AB6F0A, Traes_7AL_1E05409F8, Traes_7BL_129566090, EPlTAEG00000004950,
Traes_6AL_6468454E7, EPlTAEG00000002089, Traes_7BL_67066C7A8, Traes_5AL_0909C91BE, EPlTAEG00000008011, Traes_4AL_85092293F, Traes_2DS_64EC7E533, Traes_7BS_F5E09776D, Traes_4BL_03CB37600, EPlTAEG00000001801, Traes_4AL_0129C8810, Traes_2BL_81FAC06A5, Traes_1AL_62262FE8A, EPlTAEG00000007634, EPlTAEG00000003532, Traes_6BL_8C33E4296, Traes_6BL_D49920D75, Traes_3DS_C74F56379, Traes_6AS_A465E600A, Traes_4AL_A799B8892, Traes_4AL_7D9406FC7, Traes_6AS_A2CEF41FA, Traes_6DS_DA16C60BF, Traes_7AS_C240A2734, EPlTAEG00000002380,
Traes_2DS_7C52E51F8, EPlTAEG00000004607, TRAES3BF038800050CFD_g, EPlTAEG00000004487, TRAES3BF031700020CFD_TG, Traes_2AL_155A9064C, Traes_2AS_382E5489E, EPlTAEG00000004241, EPlTAEG00000007567, Traes_5BL_B7A9A15FF, Traes_4BL_F7A4FD01C, EPlTAEG00000001920, EPlTAEG00000001149, TRAES3BF113800010CFD_g, Traes_3AL_30C211BB7, EPlTAEG00000004142, Traes_1DL_949FAC802, Traes_1DL_8C05F4AD1, Traes_5DS_A8368C6AE, EPlTAEG00000009281, Traes_2DL_4ECC7B8B2, Traes_5AL_232414653, Traes_5DS_BFE49252D1, TRAES3BF003500030CFD_g, EPlTAEG00000007740,
TRAES3BF168500020CFD_g, EPlTAEG00000002068, Traes_1AS_2787B96B5, Traes_1BL_8EF337EA5, EPlTAEG00000007614, EPlTAEG00000002451, TRAES3BF093600200CFD_g, Traes_2BL_D671CC30D, TRAES3BF020100070CFD_g, Traes_2BL_AB5025D19, Traes_1BL_D34C62E8F, EPlTAEG00000003192, Traes_2AL_65A89094D, Traes_7BS_6606D4150, Traes_6BL_F030A9C4A, Traes_3AL_870ED1951, EPlTAEG00000007003, Traes_7DS_F0F993001, TRAES3BF078300010CFD_g, Traes_7DL_06785BEE8, Traes_3DL_7DB2979A9, Traes_3AL_4EF33A2B8, Traes_3AL_D7E2ECB10, EPlTAEG00000005460, EPlTAEG00000007923,
Traes_2AS_AE82C22DB, Traes_5DS_5B8CE93A8, Traes_7DL_DBBA5FD6C, EPlTAEG00000004807, EPlTAEG00000002113, Traes_1AL_4338FCC28, Traes_7DL_3D00F89CD1, EPlTAEG00000008902, EPlTAEG00000006467, Traes_6BL_6B995E071, Traes_5DL_E5210D4EC, Traes_5DS_B6C7FAAB4, TRAES3BF049000010CFD_g, Traes_1AL_9C419A476, Traes_5DL_DD4E03FFE, EPlTAEG00000005930, EPlTAEG00000006671, Traes_2DL_C72291623, Traes_7BS_80845016B, TRAES3BF116200230CFD_g, EPlTAEG00000002267, Traes_1DL_04FFC7E48, Traes_6DS_2F77E1434, EPlTAEG00000005555, Traes_7BL_B7AB71D0E,
TRAES3BF066000020CFD_g, Traes_1BS_65A89094D, EPlTAEG00000005185, EPlTAEG00000008434, EPlTAEG00000007305, TRAES3BF052700050CFD_g, Traes_5DS_86FCD416C, Traes_4AL_AB45022BD, Traes_6AS_33880E2A5, TRAES3BF080100060CFD_g, Traes_2BS_457A03DD9, EPlTAEG00000002694, EPlTAEG00000006142, Traes_1BL_25DD5A44D, Traes_1AS_8692082F2, Traes_6DS_7A9F4813D, EPlTAEG00000008157, Traes_6DL_732D674AD, Traes_4BS_09FC3738D, Traes_3AS_77CBFA352, EPlTAEG00000008530, EPlTAEG00000008412, Traes_3DS_D6F53B637, Traes_5DL_61F4B5158, Traes_6DS_E67F522F2,
EPlTAEG00000003985, EPlTAEG00000007913, EPlTAEG00000002246, Traes_2AS_8228ECD84, EPlTAEG00000000672, Traes_1BS_1B443DC22, EPlTAEG00000003607, Traes_5DL_0B769D390, EPlTAEG00000000636, Traes_2BL_28DC2BE3B, Traes_7BL_AEA5FB889, EPlTAEG00000001047, TRAES3BF032400120CFD_TG, Traes_5DL_26F3B188A, EPlTAEG00000006020, EPlTAEG00000009187, EPlTAEG00000007141, EPlTAEG00000006347, Traes_6AL_EA44363F1, Traes_2BL_EF68D6200, Traes_2BL_3C4CBA04A, EPlTAEG00000006469, Traes_5BL_29ED53259, TRAES3BF271800050CFD_g, EPlTAEG00000006453,
Traes_2AS_BD2A53CC4, EPlTAEG00000000640, Traes_4AL_F0C65BAAE, Traes_6DS_62213AC97, Traes_4BL_9886073D5, Traes_1AL_F9DD02F231, Traes_3DS_BCA550EEE, Traes_6AS_F3CC61A36, EPlTAEG00000008357, EPlTAEG00000000777, Traes_3AS_B13483898, Traes_7AS_A10772390, Traes_7DS_6466E4359, EPlTAEG00000008297, Traes_3DS_FB01EB0EB, Traes_7DS_0E89F0D16, EPlTAEG00000002723, Traes_2AS_88E79D90C, TRAES3BF032400060CFD_TG, TRAES3BF116200480CFD_g, Traes_5AL_F9A2B251E, Traes_4AS_79E40543F, TRAES3BF042100120CFD_g, Traes_2AL_43F271120, Traes_7BL_CDA9E0ADA,
EPlTAEG00000006872, Traes_1AS_D68D108E0, TRAES3BF000600020CFD_g, EPlTAEG00000000330, Traes_2BS_8D96387E7, EPlTAEG00000005317, EPlTAEG00000009180, EPlTAEG00000004602, EPlTAEG00000001068, EPlTAEG00000004168, EPlTAEG00000000465, EPlTAEG00000005344, Traes_5AL_12D9258B4, Traes_4AS_88E79D90C5, Traes_1DL_31CE181D7, Traes_4BL_CC0973F16, Traes_7AS_E82D29D97, Traes_5DS_3CCFC2ADD, Traes_5DS_2A4B9DE9C, Traes_2BL_7E3CACCB6, Traes_5BL_25FBD2334, Traes_4BS_6F7537312, Traes_4BS_FEE8D71CC, Traes_3AS_438D5D39A, Traes_2AL_76EBE4FD8,
Traes_4AL_4C77032C3, EPlTAEG00000001312, Traes_6BL_905A374B2, Traes_7AL_9ED6357DA, Traes_2DL_057360AAF, Traes_2DL_852E3318D, Traes_2AS_6E3F18D20, Traes_6DL_A70EA26E1, Traes_2BS_BA8C488C3, TRAES3BF050800230CFD_g, Traes_3DS_32BD0BDC1, Traes_2AS_1C2174244, Traes_2DS_DF725BE03, EPlTAEG00000006890, EPlTAEG00000007199, Traes_7BS_A9B8E9146, Traes_2BL_1F65F526D, Traes_6BS_36B97EF21, Traes_3AL_E9BF942C7, EPlTAEG00000003674, EPlTAEG00000000667, Traes_2DL_57DC25797, Traes_5DS_A19E1C7D3, Traes_2BS_AFEC306C9, Traes_7DL_C0E245B1B,
Traes_4AL_65A89094D, Traes_2DS_040EE7FB21, TRAES3BF156000080CFD_g, Traes_4BL_DA1F08EC1, Traes_3DL_77C9758E8, EPlTAEG00000003690, EPlTAEG00000009091, TRAES3BF078000050CFD_g, Traes_4BS_C72095A02, Traes_7BL_83946C3EC, EPlTAEG00000007177, EPlTAEG00000000019, Traes_6BL_3A56C31EF, Traes_3DL_B1C067FC9, EPlTAEG00000005275, EPlTAEG00000001614, Traes_1BL_434A51D9D, Traes_1BS_C03FFF7DF, EPlTAEG00000003127, EPlTAEG00000004896, EPlTAEG00000009049, Traes_7DL_5DEAEEBF6, Traes_1BL_8B700D907, Traes_4DL_39B1F285F, Traes_1BS_1EFA6F110,
Traes_5DL_8C0B88AAC, EPlTAEG00000004317, Traes_1BL_D0090CAC4, EPlTAEG00000003010, Traes_4DL_47DB597C2, Traes_1BL_795782083, EPlTAEG00000000438, TRAES3BF005600040CFD_g, EPlTAEG00000003958, Traes_3DS_C9823BB1B, EPlTAEG00000004199, Traes_5DS_44EE488FC, Traes_1BS_101332870, EPlTAEG00000009495, Traes_3AS_6F27CBC5A, EPlTAEG00000008422, Traes_2BL_C38DC137A, EPlTAEG00000002936, Traes_2AS_8A3DF91B0, Traes_2AS_69795C2D0, EPlTAEG00000007841, Traes_5AL_B29B81FCF, Traes_5DL_6B9E89717, Traes_4AS_4190CCF4C, EPlTAEG00000005664,
Traes_5DS_7E37A86A1, Traes_5AS_65A89094D, EPlTAEG00000002052, Traes_5BL_2B18E5A3B, Traes_1AL_7CED5DF52, EPlTAEG00000004450, Traes_7AS_34AF6845D1, EPlTAEG00000004595, Traes_1BS_C32640D51, EPlTAEG00000000357, EPlTAEG00000001107, EPlTAEG00000005825, Traes_6DS_345C62BE6, Traes_6BS_5287BEE24, Traes_4BL_91B539E41, Traes_4AL_57F62E2EE, EPlTAEG00000001765, Traes_7DS_DBA74AA10, EPlTAEG00000001697, TRAES3BF037300130CFD_g, Traes_1DS_2D7318549, Traes_2BL_E01FA173E, EPlTAEG00000003234, Traes_2AL_8D98F7FD3, Traes_5BL_05F60DE9F,
Traes_7BS_4E9FD0078, EPlTAEG00000000165, EPlTAEG00000005574, EPlTAEG00000001109, Traes_5BL_9C687EE11, Traes_4DL_6041ECB9A, EPlTAEG00000007675, EPlTAEG00000006603, EPlTAEG00000004539, EPlTAEG00000000033, Traes_7DL_17EE618FC, EPlTAEG00000003792, Traes_1AL_D9035D5E0, Traes_5BL_B6051DD37, Traes_6BS_6F1250022, EPlTAEG00000000296, Traes_1BS_B4364EE1D, Traes_5DL_8FEBFC416, EPlTAEG00000003582, Traes_2BL_295397D93, TRAES3BF116600030CFD_g, EPlTAEG00000001591, Traes_4AS_C680EF5AB, Traes_5BL_368BD3275, EPlTAEG00000005473,
Traes_7BL_3DF01ED9A, EPlTAEG00000004971, Traes_6AL_4A570EE9F1, Traes_7BS_E5F156EF0, EPlTAEG00000000929, Traes_2DS_0F2500A60, Traes_1DS_EFA1BC727, Traes_1DS_7833DAAB5, Traes_1BL_82C642BA0, EPlTAEG00000001077, EPlTAEG00000003413, Traes_2BL_4517FA500, EPlTAEG00000002604, EPlTAEG00000007932, Traes_4AL_BA543D2C4, Traes_7AL_97489B1F2, Traes_5DL_C2887911B, Traes_6DS_863EF220D, Traes_2BL_740CB0966, Traes_1BL_7CC330858, Traes_3B_2DFE8318A, Traes_2AL_40D982CC8, Traes_3AL_1CA2BE36B, EPlTAEG00000006643, EPlTAEG00000007948,
TRAES3BF098800170CFD_g, EPlTAEG00000000781, Traes_6DS_9ED841904, EPlTAEG00000008058, Traes_7AS_C960D6E11, Traes_4AL_0EEC0D1D5, Traes_2BS_93D8EDA83, Traes_3AL_B9DCBA1E1, Traes_2AS_2FBCA527B, Traes_6DS_D089CF11B, Traes_2AS_3EDDFBB19, Traes_2DS_C137503FD, Traes_5DS_94D21BF47, Traes_5AL_0BE8EF763, Traes_2BS_5B8CE93A8, Traes_4DL_DD543DFB9, EPlTAEG00000006498, EPlTAEG00000003574, Traes_3B_65A89094D2, Traes_3DS_491E8D7C4, EPlTAEG00000008886, Traes_3AL_BC2FDEFC0, EPlTAEG00000002591, Traes_6AS_9F5FE8550, Traes_5AL_603349FFC,
Traes_2AS_13C2163E9, Traes_4BL_9332D98FE, Traes_5AL_6460512A8, EPlTAEG00000008193, Traes_5BL_2F5DE2FA9, Traes_5BL_FFE442D18, Traes_5BL_4CA786976, Traes_6AS_2B6BE4B40, EPlTAEG00000005950, Traes_3DL_E04D27B7A, Traes_7BL_95B1705A2, EPlTAEG00000001482, Traes_5DL_5C93510D5, Traes_6AS_CB666B0F4, Traes_2DL_CED2097FF, EPlTAEG00000010010, Traes_4DS_C04005DA3, EPlTAEG00000009279, Traes_6DS_DE1CB8EFB, Traes_6BS_34AECFCAB, Traes_1BS_29F7B6139, EPlTAEG00000004566, Traes_2AL_3E22C39F2, EPlTAEG00000006654, Traes_4DS_DDB81A1EF,
TRAES3BF040600020CFD_g, Traes_5BL_FB7AA1702, EPlTAEG00000002298, EPlTAEG00000009626, EPlTAEG00000003960, EPlTAEG00000003091, Traes_2AS_1A307CE26, Traes_4AS_E4F5B6754, Traes_7DS_D8ABA6AE6, EPlTAEG00000001429, Traes_5DL_0485849B5, Traes_3AL_9323E9786, Traes_1AL_F8D00B765, Traes_4AL_44A0F4086, Traes_2DL_45AD229B2, EPlTAEG00000004990, EPlTAEG00000009695, EPlTAEG00000007652, Traes_5BL_B4F9C579C, Traes_4AS_291714B9C, EPlTAEG00000006268, Traes_1DL_0991AB2DD1, Traes_2AL_5C892C221, Traes_7AL_4C6804665, EPlTAEG00000006991,
Traes_5DL_E8C2FC9D3, EPlTAEG00000007626, Traes_3DS_ADAA1DCC6, Traes_5BL_22ED571AE, Traes_7AL_087BE7BD2, EPlTAEG00000001486, Traes_5DL_DDCEEBCDB, EPlTAEG00000001592, TRAES3BF037500150CFD_g, Traes_3DS_32092CFF0, Traes_6AL_2C61320D2, Traes_6AS_9B631E9AF, Traes_3AL_A202E34F6, Traes_2BS_7A04BF5D5, EPlTAEG00000005287, Traes_3B_E2D28E6A4, EPlTAEG00000000919, Traes_3DL_0B8061028, Traes_3DS_C979A78D1, Traes_6DL_95223E1E7, Traes_1AS_2B2592C11, EPlTAEG00000004010, EPlTAEG00000001703, Traes_1BL_0EB0C09BD, EPlTAEG00000003685,
EPlTAEG00000006987, Traes_7DL_B01EA444C, Traes_5AL_181A61675, TRAES3BF047500090CFD_g, Traes_2DL_8272254E5, Traes_3DL_25E541126, Traes_3AS_5D1C99908, EPlTAEG00000006025, Traes_1AL_28AB59A4C, Traes_6DL_ADA0CCF8C, Traes_1DL_3FCC9F92E, EPlTAEG00000002734, Traes_5BL_206958BA81, Traes_1DS_E3EA37F41, Traes_6BL_D4D9732C8, Traes_5BS_899BB0688, EPlTAEG00000003627, EPlTAEG00000001215, Traes_7BS_3232D7FAC, EPlTAEG00000000791, Traes_3AS_A75911EDA, EPlTAEG00000003030, Traes_6BS_C0A9156D5, EPlTAEG00000003124, Traes_5DS_88E79D90C,
Traes_5DL_2DCF22B3F, Traes_4DL_5D767DE50, Traes_2BL_C6856CDF0, Traes_2AL_5B8CE93A8, Traes_3AS_007024113, EPlTAEG00000008674, Traes_7DL_4EC2E9B73, Traes_2AL_EBAB28009, Traes_2DL_0E4C08BB7, Traes_1BS_C428DA20B, Traes_5DL_6BEB13C45, EPlTAEG00000002873, Traes_4BL_48BF9DF94, Traes_2DL_0A0C46F2D, EPlTAEG00000009740, Traes_6DS_39D78B2B5, Traes_3AS_D99FB89B8, EPlTAEG00000003934, Traes_5DL_848A500F0, Traes_4AL_C3FEE3FC8, Traes_4BS_BB8191175, EPlTAEG00000003333, Traes_1BL_405FE0DBA, Traes_2AS_5B8CE93A81, TRAES3BF092700050CFD_g,
Traes_1BL_2F01CC7DF, EPlTAEG00000003211, EPlTAEG00000001564, Traes_6BL_D42CBDDE1, Traes_1DL_195329532, Traes_7AL_77DC04250, EPlTAEG00000002562, Traes_6BS_064F60CFA, Traes_1DS_808499B49, EPlTAEG00000000228, Traes_4DL_E20CA4923, EPlTAEG00000008016, EPlTAEG00000001472, EPlTAEG00000002483, EPlTAEG00000009396, Traes_2DS_A3DACD282, EPlTAEG00000001775, EPlTAEG00000003590, EPlTAEG00000010119, Traes_7DS_9073D0928, Traes_5DL_986D8F6D4, EPlTAEG00000007316, Traes_6AS_50127CA4B, Traes_1BS_F917C13B7, Traes_6BL_160E0888E,
Traes_1AS_DF2F0415A, EPlTAEG00000000731, Traes_4AL_43FF0DEB1, TRAES3BF175800020CFD_g, Traes_5DL_44017C8CE, EPlTAEG00000005256, Traes_4DL_BF6DC03F1, Traes_6DL_0B36E5627, EPlTAEG00000008169, Traes_7DS_308E38382, EPlTAEG00000006381, Traes_7BL_1471223B1, Traes_4DL_BE43AE17A, Traes_6DL_F97581DC8, Traes_2BL_FC99E6504, Traes_7DS_5E252376D, EPlTAEG00000003303, TRAES3BF078400020CFD_TG, Traes_7BL_46B9DD8C8, Traes_7DL_5AFCF968A, Traes_2AL_A373126DF1, EPlTAEG00000003619, EPlTAEG00000002103, Traes_6AL_0F750BED5, Traes_1DS_D462D6282,
Traes_2BS_A32EBDF2F, Traes_2BL_4F7336ACE, Traes_4AL_F9DCE24F4, EPlTAEG00000009128, Traes_6AL_AE01DC0EA, Traes_4AS_F1B3DEB2E, Traes_6BL_5D3EEF640, EPlTAEG00000007049, EPlTAEG00000001715, EPlTAEG00000003440, Traes_5DL_91B56C21D, Traes_4BS_CCF46C1E8, EPlTAEG00000000979, Traes_7AS_5952F2172, Traes_4AL_73DC7752E, Traes_2BS_503C81317, Traes_4DS_87B650F29, EPlTAEG00000003424, Traes_2BS_3F190293F1, EPlTAEG00000008300, Traes_2BL_EC0FF1ACA, EPlTAEG00000003875, Traes_5BL_D4B6EE334, Traes_7BS_7AA6B02E4, TRAES3BF118300030CFD_g,
EPlTAEG00000001667, Traes_6DL_90CA61E04, Traes_5BL_7DD96EC3F, TRAES3BF044200130CFD_TG, EPlTAEG00000009752, Traes_6BL_51BAD544B, EPlTAEG00000002598, EPlTAEG00000000241, Traes_3DL_48A8EF6A7, Traes_7AS_C00BBF23E, Traes_5DL_3745180BF, Traes_2DL_AB596F992, EPlTAEG00000003795, Traes_6DL_6CD63E299, Traes_3AS_0381E1B36, EPlTAEG00000002919, EPlTAEG00000010045, EPlTAEG00000001386, Traes_2AL_B88CA88F9, Traes_1BL_AE2E8D119, TRAES3BF027700140CFD_g, EPlTAEG00000007418, Traes_4AS_96F05E5DA, TRAES3BF067800210CFD_g, EPlTAEG00000005857,
TRAES3BF060500080CFD_g, EPlTAEG00000001857, Traes_3DL_533592F08, EPlTAEG00000000537, Traes_3DS_A7B7C8074, Traes_6BL_B9883A6E5, Traes_7DL_F44B92045, Traes_6AS_8141627D9, Traes_4BS_ACC9B8927, Traes_7DL_7AABAAA8B, EPlTAEG00000007421, Traes_1DL_2AF606279, Traes_7DS_43301AF73, Traes_5BL_4E3C3BFF2, Traes_4BL_D86C060891, Traes_5DL_302DB8AD6, Traes_1DL_306B923C0, Traes_4AL_C318D617D, Traes_4AL_F0ED61508, Traes_1AL_1B67D1299, Traes_5BL_C3B6190391, Traes_5DL_E7DBBB54A, Traes_4DS_5B8CE93A8, Traes_7DS_EB59DEA77, EPlTAEG00000007798,
Traes_7AS_8A431A599, Traes_5BS_007F4E23C, EPlTAEG00000004470, Traes_2BL_9B692C3F4, Traes_2AL_5CCC4F2E6, Traes_5AL_41B7C24CF, Traes_2BS_FE00DFD86, EPlTAEG00000006534, Traes_2BS_CF50A98A1, TRAES3BF097200010CFD_g, Traes_5DL_D4B0422E9, EPlTAEG00000002195, Traes_1BL_0F3EC32CD, Traes_7AL_51738B693, Traes_6BL_6241C19E8, Traes_4AL_0B8EB1518, TRAES3BF019600010CFD_g, TRAES3BF047400010CFD_g, Traes_2DS_16336AFE0, Traes_6BL_56E06BDBA, EPlTAEG00000003357, Traes_2BL_D387418E6

Regulon: TRAES3BF018800030CFD_g targets
